Virion - Lassa virus and SFTS virus - Bombus bifarius (two-form bumblebee)
KEGG pathway bbif03273
Organism: Bombus bifarius (two-form bumblebee) (Eukaryotes > Animals > Insects > Hymenoptera)
Derived from the reference map by orthology, which does not show that the pathway is active here.
Class: Genetic Information Processing > Information processing in viruses

[Genes]
* 117205324: dystroglycan 1 [K06265]
* Lamp1 (117213218): lysosome-associated membrane glycoprotein 1 [K06528]
* zip (117212783): myosin heavy chain 9/10/11/14 [K10352]
